Klebsiella grimontii RHBSTW-00165
=================================

Carbohydrate-active enzymes of this genome, by CAZy family (locus or protein name [GenBank protein]).
Taxonomy ID: 2058152
Lineage: cellular organisms; Bacteria; Pseudomonadati; Pseudomonadota; Gammaproteobacteria; Enterobacterales; Enterobacteriaceae; Klebsiella
Glycoside Hydrolases (GH) in 88 proteins; GlycosylTransferases (GT) in 54 proteins; Polysaccharide Lyases (PL) in 7 proteins; Carbohydrate Esterases (CE) in 6 proteins; Carbohydrate-Binding Modules (CBM) in 18 proteins

GH1
  HV104_23790 [QLN80420.1]
  HV104_11130 [QLN78104.1]
  HV104_20800 (AscB) [QLN79882.1]
  HV104_24695 [QLN80590.1]
  HV104_22295 [QLN80154.1]
  HV104_23700 [QLN80403.1]
  HV104_09420 [QLN77798.1]
  HV104_17205 [QLN79232.1]
  HV104_25495 [QLN80726.1]
GH2
  HV104_29110 (LacZ) [QLN81622.1]
  HV104_16630 [QLN79130.1]
GH3
  HV104_13680 [QLN78577.1]
  HV104_20760 (BglX) [QLN79874.1]
  HV104_18600 [QLN79486.1]
  HV104_12960 (NagZ) (fragment) [QLN78437.1]
GH4
  HV104_12085 [QLN78279.1]
  HV104_13535 [QLN78548.1]
  HV104_19925 [QLN79718.1]
  HV104_00460 [QLN76148.1]
  HV104_04910 [QLN76968.1]
  HV104_00110 [QLN76085.1]
GH5+CBM35
  HV104_23795 [QLN81409.1]
GH8
  HV104_01245 [QLN76295.1]
  HV104_01295 (BcsZ) [QLN76305.1]
GH13
  HV104_17455 [QLN79278.1]
  HV104_01030 [QLN76257.1]
  HV104_04920 (TreC) [QLN76970.1]
  HV104_19295 (AmyA) [QLN79610.1]
  HV104_15570 (TreY) [QLN78933.1]
GH18
  HV104_13325 [QLN78506.1]
GH19
  HV104_22370 [QLN80167.1]
GH23
  HV104_25800 (MltC) [QLN81427.1]
  HV104_21190 [QLN81384.1]
  HV104_26155 [QLN80849.1]
  HV104_22970 (MltF) [QLN80274.1]
  HV104_18635 (EmtA) [QLN79492.1]
  HV104_06020 (SltY) [QLN77170.1]
GH23+CBM50+CBM50
  HV104_07270 (MltD) [QLN77399.1]
GH24
  HV104_01355 [QLN76317.1]
GH27
  HV104_30740 [QLN81922.1]
GH28
  HV104_07975 [QLN77525.1]
  HV104_22315 [QLN80158.1]
  HV104_09285 [QLN77772.1]
GH31
  HV104_00410 (YicI) [QLN76138.1]
  HV104_11155 [QLN78109.1]
  HV104_27700 [QLN81117.1]
GH32
  HV104_09445 [QLN77802.1]
  HV104_24760 [QLN80601.1]
GH33
  HV104_16455 [QLN79098.1]
GH36
  HV104_27475 [QLN81076.1]
  HV104_03210 [QLN76663.1]
GH37
  HV104_18620 [QLN79489.1]
  HV104_01365 (TreF) [QLN76319.1]
GH42
  HV104_04715 [QLN76931.1]
  HV104_08665 [QLN77656.1]
GH43
  HV104_06705 [QLN77300.1]
  HV104_20305 [QLN79790.1]
GH43+CBM91
  HV104_14000 [QLN78634.1]
  HV104_03405 [QLN76699.1]
  HV104_27600 [QLN81098.1]
GH53
  HV104_08660 [QLN77655.1]
GH77
  HV104_01900 (MalQ) [QLN76420.1]
GH78
  HV104_15055 [QLN78834.1]
GH88
  HV104_27575 [QLN81093.1]
  HV104_03745 [QLN76763.1]
GH91
  HV104_27445 [QLN81070.1]
GH102
  HV104_24340 (MltA) [QLN80523.1]
GH103
  HV104_23620 (MltB) [QLN80387.1]
GH105
  HV104_22325 [QLN80159.1]
  HV104_19130 [QLN79584.1]
GH108
  HV104_14275 [QLN78686.1]
GH127
  HV104_00960 [QLN76244.1]
GH154
  HV104_03735 [QLN76761.1]
GH186
  HV104_12740 (MdoG) [QLN78394.1]
  HV104_14760 [QLN78778.1]
GHnc
  HV104_28315 [QLN81489.1]
  HV104_13835 [QLN78606.1]
  HV104_30830 [QLN81941.1]
  HV104_01035 [QLN76258.1]
  HV104_12910 (YceG) [QLN78427.1]
GT2
  HV104_00780 [QLN76209.1]
  HV104_19380 [QLN79624.1]
  HV104_00845 [QLN76222.1]
  HV104_20210 [QLN79771.1]
  HV104_20220 [QLN79773.1]
  HV104_07420 [QLN77427.1]
  HV104_20265 [QLN79782.1]
  HV104_12745 (MdoH) [QLN78395.1]
  HV104_20300 [QLN79789.1]
  HV104_01285 (BcsA) [QLN76303.1]
  HV104_00770 [QLN76207.1]
  HV104_20270 [QLN79783.1]
  HV104_01585 (ArnC) [QLN76359.1]
GT4
  HV104_25835 (fragment) [QLN80787.1]
  HV104_07415 [QLN77426.1]
  HV104_07410 [QLN77425.1]
  HV104_00790 [QLN76211.1]
  HV104_00785 [QLN76210.1]
  HV104_11880 [QLN78246.1]
  HV104_20295 [QLN79788.1]
  HV104_20215 [QLN79772.1]
GT4+GT2
  HV104_30075 [QLN81801.1]
GT5
  HV104_29695 (GlgA) [QLN81735.1]
  HV104_29925 (GlgA) [QLN81771.1]
  HV104_01860 (GlgA) [QLN76412.1]
GT9
  HV104_00795 (RfaQ) [QLN76212.1]
  HV104_00820 (RfaC) [QLN76217.1]
  HV104_00805 [QLN76214.1]
  HV104_00825 (RfaF) [QLN76218.1]
  HV104_13275 [QLN78496.1]
GT19
  HV104_07120 (LpxB) [QLN77377.1]
GT20
  HV104_19150 (OtsA) [QLN79588.1]
GT26
  HV104_26960 (RffM) [QLN80983.1]
GT28
  HV104_06605 (MurG) [QLN77280.1]
GT30
  HV104_00775 (WaaA) [QLN76208.1]
GT35
  HV104_29700 (GlgP) (fragment) [QLN81736.1]
  HV104_01865 (GlgP) [QLN76413.1]
  HV104_01895 (MalP) [QLN76419.1]
  HV104_29920 (GlgP) [QLN81770.1]
GT51
  HV104_22815 (PbpC) [QLN80244.1]
  HV104_06965 (MrcB) [QLN77347.1]
  HV104_02835 (MtgA) [QLN76592.1]
  HV104_01935 (MrcA) [QLN76427.1]
GT56
  HV104_26970 [QLN80985.1]
GT73
  HV104_00815 [QLN76216.1]
GT83
  HV104_01600 (ArnT) [QLN76362.1]
GT111+GT8
  HV104_20230 [QLN79775.1]
GT119
  HV104_06600 (FtsW) [QLN77279.1]
  HV104_10160 (MrdB) [QLN77935.1]
GT120
  HV104_26965 (WzyE) [QLN80984.1]
GT121
  HV104_00810 [QLN76215.1]
GT124
  HV104_20290 [QLN79787.1]
PL2
  HV104_12410 [QLN78332.1]
PL9
  HV104_27935 [QLN81158.1]
PL17
  HV104_18775 [QLN79513.1]
PL22
  HV104_24750 [QLN81417.1]
  HV104_24785 [QLN80606.1]
PL38
  HV104_18745 [QLN81359.1]
  HV104_18770 [QLN79512.1]
CE4
  HV104_12350 (PuuE) [QLN78322.1]
CE8
  HV104_10825 [QLN78048.1]
  HV104_14905 [QLN78806.1]
CE9
  HV104_03225 (NagA) [QLN76666.1]
  HV104_10330 (NagA) [QLN77959.1]
CE11
  HV104_06635 (LpxC) [QLN77286.1]
CBM34+GH13
  HV104_08210 (MalZ) [QLN77567.1]
CBM41+CBM48+GH13
  HV104_06950 (PulA) [QLN77344.1]
CBM48+GH13
  HV104_15575 (GlgX) [QLN78934.1]
  HV104_15565 (TreZ) [QLN78932.1]
  HV104_29685 (GlgB) [QLN81733.1]
  HV104_01845 (GlgB) [QLN76409.1]
  HV104_29935 (GlgB) [QLN81773.1]
  HV104_01850 (GlgX) [QLN76410.1]
CBM50
  HV104_24060 (NlpD) [QLN80468.1]
  HV104_15730 (LysM) [QLN78959.1]
  HV104_25370 [QLN80703.1]
  HV104_19040 (MepM) [QLN79566.1]